# Selenocompound metabolism - Pyrus communis (pear)
KEGG pathway pcox00450
Organism: Pyrus communis (pear) (Eukaryotes > Plants > Eudicots > Rose family)
Derived from the reference map by orthology, which does not show that the pathway is active here.
Only part of this genome's gene assignments is listed here.
Class: Metabolism > Metabolism of other amino acids

[Reactions]
L-Selenocysteine => L-Alanine + Hydrogen selenide. L-Selenocysteine + Reduced acceptor <=> Hydrogen selenide + L-Alanine + Acceptor (R03599, EC 4.4.1.16). Catalysed by cysteine desulfurase / selenocysteine lyase: CPNIFS (137711685).
Selenate => Adenylyl selenate. ATP + Selenate <=> Diphosphate + Adenylyl selenate (R04929, EC 2.7.7.4). Catalysed by 3'-phosphoadenosine 5'-phosphosulfate synthase: 137717602, APS1 (137731094).
L-Selenocystathionine => Selenohomocysteine. L-Selenocystathionine + H2O <=> Selenohomocysteine + Ammonia + Pyruvate (R04941, EC 4.4.1.13). Catalysed by cysteine-S-conjugate beta-lyase: CBL (137745165).
